Organism: Peribacillus simplex. Proteins placed by automatic annotation (unreviewed entries).

Sub-pathway: AMP from ADP
Step 1 of 1: adenylate kinase (EC 2.7.4.3). Genes: adk (AS888_13945, A0A109N163)
  AMP + ATP = 2 ADP [RHEA:12973]

Sub-pathway: AMP from adenine
Step 1 of 1: adenine phosphoribosyltransferase (EC 2.4.2.7). Genes: apt (AS888_00715, A0A109MUH7)
  AMP + diphosphate = 5-phospho-alpha-D-ribose 1-diphosphate + adenine [RHEA:16609]

Pathway: AMP biosynthesis via salvage pathway (purine metabolism) in Peribacillus simplex.
